Organism: Lolium perenne
Source: MapMan bin assignment (PLAZA 5.0)

Genes assigned to this bin (5):
V3.Lp_chr2_0G22988, V3.Lp_chr4_0G14268, V3.Lp_chr7_0.1G10904, V3.Lp_chr7_0.1G11508, V3.Lp_chr7_0.1G6440

MapMan bin: Multi-process regulation > Rop-GTPase regulatory system > GTPase interactive protein kinase (RBK/RRK)
Identifier: 27.4.7
Parent bin: Multi-process regulation > Rop-GTPase regulatory system
